DTDP-L-rhamnose biosynthesis in Dyadobacter psychrophilus

Class: Carbohydrate biosynthesis. Proteins placed by automatic annotation (unreviewed entries).

Member: dTDP-4-dehydrorhamnose 3,5-epimerase (EC 5.1.3.13). Genes: SAMN05660293_03533 (A0A1T5FWU9)
  dTDP-4-dehydro-6-deoxy-alpha-D-glucose = dTDP-4-dehydro-beta-L-rhamnose [RHEA:16969]
Member: dTDP-4-dehydrorhamnose reductase (EC 1.1.1.133). Genes: SAMN05660293_03271 (A0A1T5FPB3), SAMN05660293_05369 (A0A1T5HE69)
  dTDP-beta-L-rhamnose + NADP(+) = dTDP-4-dehydro-beta-L-rhamnose + NADPH + H(+) [RHEA:21796]
